Organism: Pelobacter propionicus DSM 2379. Proteins placed by automatic annotation (unreviewed entries).

Member: glycerol-3-phosphate dehydrogenase [NAD(P)(+)] (EC 1.1.1.94); glycerol-3-phosphate dehydrogenase (NAD(+)) (EC 1.1.1.8). Genes: gpsA (Ppro_0007, A1AJX8)
  sn-glycerol 3-phosphate + NAD(+) = dihydroxyacetone phosphate + NADH + H(+) [RHEA:11092]
  sn-glycerol 3-phosphate + NADP(+) = dihydroxyacetone phosphate + NADPH + H(+) [RHEA:11096]

Pathway: glycerophospholipid metabolism (membrane lipid metabolism) in Pelobacter propionicus DSM 2379.
